Nucleotides and nucleic acids in Pseudoalteromonas tunicata D2
Subsystem of EMBL GEMs Pseudoalteromonas tunicata D2, a genome-scale metabolic model of Pseudoalteromonas tunicata D2. It holds 4 reactions and 1 gene.
The model file names no subsystems; reactions are grouped by the subsystem or pathway that their identifiers have in BiGG, VMH, KEGG or MetaCyc, so a group may be only a fragment of its pathway.

reaction | equation | compartment | EC | gene rule | PMID
3NUCLE1: 3  nucleotidase  3  AMP | H2O + 3'-AMP -> Adenosine + Phosphate | cytosol | 3.1.3.6 | WP_009836907.1 | -
3NUCLE2: 3  nucleotidase  3  UMP | H2O + 3'-UMP -> Phosphate + Uridine | cytosol | 3.1.3.6 | WP_009836907.1 | -
3NUCLE3: 3  nucleotidase  3  cMP | H2O + 3'-cmp -> Cytidine + Phosphate | cytosol | 3.1.3.6 | WP_009836907.1 | -
3NUCLE4: 3  nucleotidase  guanosine 3  phosphate | H2O + 3'-GMP -> Guanosine + Phosphate | cytosol | 3.1.3.6 | WP_009836907.1 | -